EMBL GEMs Wohlfahrtiimonas larvae kbl006: Energy Metabolism
Organism: Wohlfahrtiimonas larvae kbl006
3 reactions and 1 gene.
The model file names no subsystems; reactions are grouped by the subsystem or pathway that their identifiers have in BiGG, VMH, KEGG or MetaCyc, so a group may be only a fragment of its pathway.

reaction | equation | compartment | EC | gene rule | PMID
Quinon:iron(III) oxidoreductase | 2 Fe3+ [extracellular space] + Ubiquinol [cytosol] -> 2 Fe2+ [extracellular space] + 2 H+ [extracellular space] + Ubiquinone [cytosol] | several | - | - | -
Cytochrome b Cytochrome c electron transfer | Ferrocytochrome c C42H53FeN8O6S2 + Ferricytochrome c <-> Ferricytochrome b + Ferrocytochrome C | cytosol | - | WP_077925449.1 | -
Cytochrome b Menaquinone oxidoreductase | Menaquinol 8 [cytosol] + 2 Ferricytochrome b [cytosol] -> Menaquinone 8 [cytosol] + 2 H+ [periplasm] + 2 Ferrocytochrome c C42H53FeN8O6S2 [cytosol] | several | - | - | -